Organism: Zoogloea dura. Proteins placed by automatic annotation (unreviewed entries).

Sub-pathway: L-valine from pyruvate
Step 1 of 4: acetolactate synthase (EC 2.2.1.6). Genes: ilvN (HHL15_07185, A0A848G322), HHL15_07215 (A0A848G3B0), ilvN (HHL15_07210, A0A848G3G4), ilvB (HHL15_07190, A0A848G7C7)
  2 pyruvate + H(+) = (2S)-2-acetolactate + CO2 [RHEA:25249]
Step 2 of 4: ketol-acid reductoisomerase (NADP(+)) (EC 1.1.1.86); ketol-acid reductoisomerase [NAD(P)(+)] (EC 1.1.1.383). Genes: ilvC (HHL15_07205, A0A848G2L7)
  (2R)-2,3-dihydroxy-3-methylbutanoate + NADP(+) = (2S)-2-acetolactate + NADPH + H(+) [RHEA:22068]
  (2R,3R)-2,3-dihydroxy-3-methylpentanoate + NADP(+) = (S)-2-ethyl-2-hydroxy-3-oxobutanoate + NADPH + H(+) [RHEA:13493]
Step 3 of 4: dihydroxy-acid dehydratase (EC 4.2.1.9). Genes: ilvD (HHL15_23395, A0A848GE63)
  (2R,3R)-2,3-dihydroxy-3-methylpentanoate = (S)-3-methyl-2-oxopentanoate + H2O [RHEA:27694]
  (2R)-2,3-dihydroxy-3-methylbutanoate = 3-methyl-2-oxobutanoate + H2O [RHEA:24809]
Step 4 of 4: branched-chain-amino-acid transaminase (EC 2.6.1.42). Genes: ilvE (HHL15_22295, A0A848G890)
  L-isoleucine + 2-oxoglutarate = (S)-3-methyl-2-oxopentanoate + L-glutamate [RHEA:24801]
  L-leucine + 2-oxoglutarate = 4-methyl-2-oxopentanoate + L-glutamate [RHEA:18321]
  L-valine + 2-oxoglutarate = 3-methyl-2-oxobutanoate + L-glutamate [RHEA:24813]

Pathway: L-valine biosynthesis (amino-acid biosynthesis) in Zoogloea dura.
